L-valine biosynthesis in Orrella marina

Class: Amino-acid biosynthesis. Proteins placed by automatic annotation (unreviewed entries).

Sub-pathway: L-valine from pyruvate
Step 1 of 4: acetolactate synthase (EC 2.2.1.6). Genes: DBV39_10845 (A0A2R4XJX1), DBV39_10840 (A0A2R4XK39)
  2 pyruvate + H(+) = (2S)-2-acetolactate + CO2 [RHEA:25249]
Step 2 of 4: ketol-acid reductoisomerase (NADP(+)) (EC 1.1.1.86); ketol-acid reductoisomerase [NAD(P)(+)] (EC 1.1.1.383). Genes: ilvC (DBV39_10835, A0A2R4XK24)
  (2R)-2,3-dihydroxy-3-methylbutanoate + NADP(+) = (2S)-2-acetolactate + NADPH + H(+) [RHEA:22068]
  (2R,3R)-2,3-dihydroxy-3-methylpentanoate + NADP(+) = (S)-2-ethyl-2-hydroxy-3-oxobutanoate + NADPH + H(+) [RHEA:13493]
Step 3 of 4: dihydroxy-acid dehydratase (EC 4.2.1.9). Genes: ilvD (DBV39_11900, A0A2R4XKG7)
  (2R,3R)-2,3-dihydroxy-3-methylpentanoate = (S)-3-methyl-2-oxopentanoate + H2O [RHEA:27694]
  (2R)-2,3-dihydroxy-3-methylbutanoate = 3-methyl-2-oxobutanoate + H2O [RHEA:24809]
Step 4 of 4: branched-chain-amino-acid transaminase (EC 2.6.1.42). Genes: DBV39_13880 (A0A2R4XLF9)
  L-isoleucine + 2-oxoglutarate = (S)-3-methyl-2-oxopentanoate + L-glutamate [RHEA:24801]
  L-valine + 2-oxoglutarate = 3-methyl-2-oxobutanoate + L-glutamate [RHEA:24813]
  L-leucine + 2-oxoglutarate = 4-methyl-2-oxopentanoate + L-glutamate [RHEA:18321]
